L-asparagine biosynthesis in Corvus brachyrhynchos

Class: Amino-acid biosynthesis. Proteins placed by automatic annotation (unreviewed entries).

Sub-pathway: L-asparagine from L-aspartate (L-Gln route)
Step 1 of 1: asparagine synthase (glutamine-hydrolyzing) (EC 6.3.5.4). Genes: N302_03100 (A0A091EIQ2)
  L-aspartate + L-glutamine + ATP + H2O = L-asparagine + L-glutamate + AMP + diphosphate + H(+) [RHEA:12228]
